# Nucleocytoplasmic transport - Castanea sativa (European chestnut)
KEGG pathway csaa03013
Organism: Castanea sativa (European chestnut) (Eukaryotes > Plants > Eudicots > Beech family)
The steps and any description are KEGG's general ones. This genome's genes are matched to them by orthology.
Only part of this genome's gene assignments is listed here.
Class: Genetic Information Processing > Translation

The exchange of molecules between the nucleus and cytoplasm is mediated through nuclear pore complexes (NPCs) embedded in the nuclear envelope. The NPC is composed of highly conserved, distinct structural modules: the inner pore ring, the cytoplasmic and nuclear rings as well as the cytoplasmic filaments and the nuclear basket. Nuclear transport receptors (e.g. importins and exportins) mediate translocation of cargos through the NPC. Cargo proteins harbouring a nuclear export signal (NES) bind to exportins and Ran-GTP to form an export complex in the nucleoplasm. Nuclear export of bulk mRNA is provided by the non-karyopherin transport proteins TAP-p15 in a Ran-GTP-independent manner. Several EJC factors are known to function in mRNA export.

Genes:
142617482: nucleoprotein TPR [K09291]
142616361: SUMO-conjugating enzyme SCE1-like [K10577]
142625661: SUMO-conjugating enzyme SCE1 isoform X1 [K10577]
142609228: DEAD-box ATP-dependent RNA helicase 15 isoform X1 [K12812; EC 5.6.2.7]
142636012: DEAD-box ATP-dependent RNA helicase 15-like [K12812; EC 5.6.2.7]
142624053: apoptotic chromatin condensation inducer in the nucleus [K12875]
142618000: protein mago nashi [K12877]
142617207: THO complex subunit 1 [K12878]
142629768: THO complex subunit 2 [K12879]
142640935: THO complex subunit 3 [K12880]
142606698: THO complex subunit 4A [K12881]
142612982: THO complex subunit 4D-like [K12881]
142641216: THO complex subunit 4B-like [K12881]
142607349: nuclear cap-binding protein subunit 1 [K12882]
142640981: nuclear cap-binding protein subunit 2 [K12883]
142643027: ATP-dependent RNA helicase [K13025; EC 5.6.2.7]
142643302: pinin [K13114]
142631604: snurportin-1 [K13151]
142607357: serine/arginine repetitive matrix protein 1 [K13171]
142622590: THO complex subunit 5 [K13174]
142621595: THO complex subunit 6 [K13175]
142618294: THO complex subunit 7 [K13176]
142636223: exportin-T [K14288]
142629375: exportin-5 [K14289]
142619285: exportin-1 [K14290]
142638294: partner of Y14 and mago [K14294]
142613662: nuclear pore complex protein Nup50 [K14295]
142638231: nucleoporin SEH1 [K14299]
142639286: nuclear pore complex protein Nup133 [K14300]
142636546: nuclear pore complex protein Nup107 [K14301]
142631212: nuclear pore complex protein Nup160 [K14303]
142614054: nuclear pore complex protein Nup85 [K14304]
142615758: nuclear pore complex protein Nup43 [K14305]
142626090: nucleoporin p58/p45 [K14307]
142628132: nuclear pore complex protein Nup54 [K14308]
142610705: nuclear pore complex protein Nup93 [K14309]
142621544: nuclear pore complex protein Nup205 [K14310]
142643352: nuclear pore complex protein Nup188 [K14311]
142627971: nuclear pore complex protein Nup155 [K14312]
142636545: nuclear pore complex protein Nup53 [K14313]
142641702: nuclear pore complex protein Nup210 [K14314]
142637444: nucleoporin NDC1 [K14315]
142608468: nuclear pore complex protein Nup214 [K14317]
142609437: aladin [K14320]
142642532: nucleoporin-like protein 2 [K14321]
142615818: RNA-binding protein with serine-rich domain 1 [K14325]
142613109: regulator of nonsense transcripts 1 [K14326; EC 5.6.2.5, 5.6.2.3]
142639097: regulator of nonsense transcripts 2 [K14327]
142619829: regulator of nonsense transcripts UPF3 isoform X1 [K14328]
142624707: importin subunit alpha-4-like isoform X1 [K15042]
142607103: transportin-1 [K18752]
142620481: importin-4 [K20221]
142631147: importin-7 [K20223]
142628275: importin-9 [K20224]
142617024: transmembrane protein 33 [K20724]
142610682: importin-11 [K25201]
142628052: exportin-4 [K25203]
